D-galactose detoxification

Organism: Carica papaya
Source: PapayaCyc enzyme list, placed on PMN pathways by enzyme name (computationally predicted pathway/genome database)

Reactions in order:
1. α-D-galactopyranose + ATP => H+ + α-D-galactose 1-phosphate + ADP (EC 2.7.1.6; GALACTOKIN-RXN)
   enzyme: galactokinase, encoded by EVM.TU.SUPERCONTIG_9.29
2. H+ + α-D-galactose 1-phosphate + UTP => UDP-α-D-galactose + diphosphate (EC 2.7.7.10, 2.7.7.64; UTPHEXPURIDYLYLTRANS-RXN)
   enzyme: UDP-galactose pyrophosphorylase, encoded by EVM.TU.SUPERCONTIG_51.112, EVM.TU.SUPERCONTIG_64.151
3. UDP-α-D-galactose <=> UDP-α-D-glucose (EC 5.1.3.2; UDPGLUCEPIM-RXN)
   enzyme: UDP-glucose 4-epimerase, encoded by EVM.TU.SUPERCONTIG_9.29, EVM.TU.SUPERCONTIG_79.25, EVM.TU.SUPERCONTIG_74.69

Genes (5): EVM.TU.SUPERCONTIG_9.29, EVM.TU.SUPERCONTIG_51.112, EVM.TU.SUPERCONTIG_64.151, EVM.TU.SUPERCONTIG_79.25, EVM.TU.SUPERCONTIG_74.69

Identifier: PWY-3821
Synonyms: UDP-D-galatose biosynthesis (from D-galactose)
Pathway class: Detoxification
Linked pathways: UDP-α-D-glucose -> UDP-α-D-xylose biosynthesis -> sucrose biosynthesis I (from photosynthesis)
Evidence in the reference record: computational

Summary (from the reference record of this pathway):
Even at low concentrations, free galactose and its derivatives are toxic to plants. This has been shown to be due to the inhibition of incorporation of glucose into cellulose, which in turns results in an inhibition of elongation of growth. However the molecular basis galactose toxicity is unclear. Feeding inhibitory concentrations of external galactose to intact roots is linked to an increase in galactose-1-phosphate but a decrease of UDP-galactose. It was shown that galactose-1-phosphate can act as a competitive inhibitor of UTP:glucose-1-phosphate uridyl transferase thereby inhibiting the formation of UDP-glucose, a precursor of cellulose biosynthesis (note that it was subsequently argued that the concentration of galactose-1-phosphate used in the experiment is unlikely to be physiological [PMID 9225860]. Other studies using galactose-resistant cell lines offered UDP-galactose as the main toxic metabolite (resistant lines were characterized by increased levels of UDP-galactose-4-epimerase). Irrespective of the exact mode of toxicity, plants must exercise a tight control over the levels of free galactose and its phosphorylated derivatives. Although galactose degradation is often understood to occur via the transfer of the UDP moiety of UDP-glucose to galactose-1-phosphate to form UDP-galactose (Leloir pathway, see galactose degradation I (Leloir pathway)), the degradation of galactose has also been shown in plants to occur via the conversion of galactose-1-phosphate to UDP-galactose by an uridyltransferase using UTP as uridine diphosphate source. The uridylation of galactose-1-phosphate is followed by the epimerization of UDP-galactose into UDP-glucose which is thought to play a central role as 'branch point' metabolite (formation of glucose-1-phosphate for energy needs, synthesis of transportable sucrose, or cell-wall synthesis in developing seedlings).
